Pyridoxine 5'-phosphate biosynthesis in Nocardia asteroides NBRC 15531

Class: Cofactor biosynthesis. Proteins placed by automatic annotation (unreviewed entries).

Sub-pathway: pyridoxine 5'-phosphate from D-erythrose 4-phosphate
Step 3 of 5: phosphoserine transaminase (EC 2.6.1.52). Genes: serC (NCAST_13_02160, U5E923)
  O-phospho-L-serine + 2-oxoglutarate = 3-phosphooxypyruvate + L-glutamate [RHEA:14329]
  4-(phosphooxy)-L-threonine + 2-oxoglutarate = (R)-3-hydroxy-2-oxo-4-phosphooxybutanoate + L-glutamate [RHEA:16573]
